Organism: Sulfuriroseicoccus oceanibius. Proteins placed by automatic annotation (unreviewed entries).

Sub-pathway: 7,8-dihydrofolate from 2-amino-4-hydroxy-6-hydroxymethyl-7,8-dihydropteridine diphosphate and 4-aminobenzoate
Step 1 of 2: dihydropteroate synthase (EC 2.5.1.15). Genes: folP (G3M56_001010, A0A6B3LGC8)
  (7,8-dihydropterin-6-yl)methyl diphosphate + 4-aminobenzoate = 7,8-dihydropteroate + diphosphate [RHEA:19949]

Sub-pathway: 5,6,7,8-tetrahydrofolate from 7,8-dihydrofolate
Step 1 of 1: dihydrofolate reductase (EC 1.5.1.3). Genes: G3M56_008635 (A0A6B3L9P9)
  (6S)-5,6,7,8-tetrahydrofolate + NADP(+) = 7,8-dihydrofolate + NADPH + H(+) [RHEA:15009]

Not placed at a step:
Other members. Genes: folK (G3M56_009065, A0A6B3L2C7)

Pathway: tetrahydrofolate biosynthesis (cofactor biosynthesis) in Sulfuriroseicoccus oceanibius.
